Pathway: Folate transport and metabolism - Chryseobacterium salivictor
KEGG pathway csal04981
Organism: Chryseobacterium salivictor (Prokaryotes > Bacteria > Bacteroidota > Chryseobacterium)
Derived from the reference map by orthology, which does not show that the pathway is active here.
Only part of this genome's gene assignments is listed here.
Class: Organismal Systems > Digestive system

Genes:
  dhfrIII (NBC122_01315): Dihydrofolate reductase type 3 [K00287; EC 1.5.1.3]
  metH_1 (NBC122_00486): Methionine synthase [K00548; EC 2.1.1.13]
  metH_2 (NBC122_00487): Methionine synthase [K00548; EC 2.1.1.13]
  thyA (NBC122_00235): Thymidylate synthase [K00560; EC 2.1.1.45]
  glyA (NBC122_01528): Serine hydroxymethyltransferase [K00600; EC 2.1.2.1]
  NBC122_00522: 5-formyltetrahydrofolate cyclo-ligase [K01934; EC 6.3.3.2]
